L-cysteine biosynthesis in Marichromatium purpuratum 984

Class: Amino-acid biosynthesis. Proteins placed by automatic annotation (unreviewed entries).

Sub-pathway: L-cysteine from L-serine
Step 2 of 2: cysteine synthase (EC 2.5.1.47). Genes: MARPU_11700 (W0E5E6)
  O-acetyl-L-serine + hydrogen sulfide = L-cysteine + acetate [RHEA:14829]
